# Amino sugar and nucleotide sugar metabolism - Pseudomonas frederiksbergensis
KEGG pathway pfk00520
Organism: Pseudomonas frederiksbergensis (Prokaryotes > Bacteria > other Gammaproteobacteria > Pseudomonas)
Genes are placed on KEGG's reference pathway by orthology. The organism may not use every step.
Class: Metabolism > Glycan biosynthesis and metabolism

## UDP-MurNAc biosynthesis, Fru-6P => UDP-MurNAc (module M00995, complete in this genome)
(1) D-Fructose 6-phosphate => D-Glucosamine 6-phosphate. L-Glutamine + D-Fructose 6-phosphate <=> L-Glutamate + D-Glucosamine 6-phosphate (R00768, EC 2.6.1.16). Catalysed by glutamine---fructose-6-phosphate transaminase (isomerizing): PFAS1_11230, PFAS1_16925.
(2) D-Glucosamine 6-phosphate <=> alpha-D-Glucosamine 1-phosphate. alpha-D-Glucosamine 1-phosphate <=> D-Glucosamine 6-phosphate (R02060, EC 5.4.2.10). Catalysed by phosphoglucosamine mutase: PFAS1_07330.
(3) alpha-D-Glucosamine 1-phosphate => N-Acetyl-alpha-D-glucosamine 1-phosphate. Acetyl-CoA + alpha-D-Glucosamine 1-phosphate <=> CoA + N-Acetyl-alpha-D-glucosamine 1-phosphate (R05332, EC 2.3.1.157). Catalysed by bifunctional UDP-N-acetylglucosamine pyrophosphorylase / glucosamine-1-phosphate N-acetyltransferase: PFAS1_11220.
(4) N-Acetyl-alpha-D-glucosamine 1-phosphate => UDP-N-acetyl-alpha-D-glucosamine. UTP + N-Acetyl-alpha-D-glucosamine 1-phosphate <=> Diphosphate + UDP-N-acetyl-alpha-D-glucosamine (R00416, EC 2.7.7.23). Catalysed by bifunctional UDP-N-acetylglucosamine pyrophosphorylase / glucosamine-1-phosphate N-acetyltransferase: PFAS1_11220.
(5) UDP-N-acetyl-alpha-D-glucosamine => UDP-N-acetyl-3-(1-carboxyvinyl)-D-glucosamine. Phosphoenolpyruvate + UDP-N-acetyl-alpha-D-glucosamine <=> UDP-N-acetyl-3-(1-carboxyvinyl)-D-glucosamine + Orthophosphate (R00660, EC 2.5.1.7). Catalysed by UDP-N-acetylglucosamine 1-carboxyvinyltransferase: PFAS1_06820.
(6) UDP-N-acetyl-3-(1-carboxyvinyl)-D-glucosamine => UDP-N-acetylmuramate. UDP-N-acetylmuramate + NAD+ <=> UDP-N-acetyl-3-(1-carboxyvinyl)-D-glucosamine + NADH + H+ (R03191, EC 1.3.1.98). Catalysed by UDP-N-acetylmuramate dehydrogenase: PFAS1_03655. Alternatively: UDP-N-acetylmuramate + NADP+ <=> UDP-N-acetyl-3-(1-carboxyvinyl)-D-glucosamine + NADPH + H+ (R03192, EC 1.3.1.98). Catalysed by UDP-N-acetylmuramate dehydrogenase: PFAS1_03655.

## UDP-MurNAc biosynthesis, anhMurNAc => UDP-MurNAc (module M00996, complete in this genome)
(1) 1,6-Anhydro-N-acetyl-beta-muramate => N-Acetylmuramic acid 6-phosphate. ATP + 1,6-Anhydro-N-acetyl-beta-muramate + H2O <=> ADP + N-Acetylmuramic acid 6-phosphate (R12755, EC 2.7.1.170). Catalysed by anhydro-N-acetylmuramic acid kinase: PFAS1_14140.
(2) N-Acetylmuramic acid 6-phosphate => N-Acetylmuramate. N-Acetylmuramic acid 6-phosphate + H2O <=> N-Acetylmuramate + Orthophosphate (R11785, EC 3.1.3.105). Catalysed by N-acetyl-D-muramate 6-phosphate phosphatase: PFAS1_19855.
(3) N-Acetylmuramate => N-Acetylmuramic acid alpha-1-phosphate. N-Acetylmuramate + ATP <=> N-Acetylmuramic acid alpha-1-phosphate + ADP (R11024, EC 2.7.1.221). Catalysed by N-acetylmuramate 1-kinase: PFAS1_13995.
(4) N-Acetylmuramic acid alpha-1-phosphate => UDP-N-acetylmuramate. N-Acetylmuramic acid alpha-1-phosphate + UTP <=> UDP-N-acetylmuramate + Diphosphate (R11025, EC 2.7.7.99). Catalysed by N-acetyl-alpha-D-muramate 1-phosphate uridylyltransferase: PFAS1_14000.

## UDP-Glc biosynthesis, Glc => UDP-Glc (module M00549, complete in this genome)
(1) alpha-D-Glucose => alpha-D-Glucose 6-phosphate. ATP + alpha-D-Glucose <=> ADP + alpha-D-Glucose 6-phosphate (R01786, EC 2.7.1.2). Catalysed by glucokinase: PFAS1_04815.
(2) alpha-D-Glucose 6-phosphate <=> D-Glucose 1-phosphate. D-Glucose 1-phosphate <=> alpha-D-Glucose 6-phosphate (R00959, EC 5.4.2.2). Catalysed by phosphoglucomutase: PFAS1_26445; phosphomannomutase / phosphoglucomutase: PFAS1_11925, PFAS1_19940.
(3) D-Glucose 1-phosphate <=> UDP-glucose. UTP + D-Glucose 1-phosphate <=> Diphosphate + UDP-glucose (R00289, EC 2.7.7.9). Catalysed by UTP--glucose-1-phosphate uridylyltransferase: PFAS1_25265.

## GDP-Man biosynthesis, Fru-6P => GDP-Man (module M01000, complete in this genome)
(1) D-Fructose 6-phosphate <=> D-Mannose 6-phosphate. D-Mannose 6-phosphate <=> D-Fructose 6-phosphate (R00772, EC 5.3.1.8). Catalysed by mannose-1-phosphate guanylyltransferase / mannose-6-phosphate isomerase: PFAS1_06390, PFAS1_19935.
(2) D-Mannose 6-phosphate <=> D-Mannose 1-phosphate (R01818, EC 5.4.2.8). Catalysed by phosphomannomutase / phosphoglucomutase: PFAS1_11925, PFAS1_19940.
(3) D-Mannose 1-phosphate <=> GDP-mannose. GTP + D-Mannose 1-phosphate <=> Diphosphate + GDP-mannose (R00885, EC 2.7.7.13). Catalysed by mannose-1-phosphate guanylyltransferase / mannose-6-phosphate isomerase: PFAS1_06390, PFAS1_19935.

## UDP-GlcA/GalA biosynthesis, UDP-Glc => UDP-GlcA => UDP-GalA (module M00999, complete in this genome)
(1) UDP-glucose => UDP-glucuronate. UDP-glucose + H2O + 2 NAD+ <=> UDP-glucuronate + 2 NADH + 2 H+ (R00286, EC 1.1.1.22). Catalysed by UDPglucose 6-dehydrogenase: PFAS1_20010, PFAS1_25905.
(2) UDP-glucuronate <=> UDP-D-galacturonate (R01385, EC 5.1.3.6). Catalysed by UDP-glucuronate 4-epimerase: PFAS1_02210.

## Further reactions
- UDP-glucose <=> UDP-alpha-D-galactose (R00291, EC 5.1.3.2). Catalysed by UDP-glucose 4-epimerase: PFAS1_00145, PFAS1_14580, PFAS1_28430.
- UDP-N-acetyl-alpha-D-glucosamine <=> UDP-N-acetyl-D-mannosamine (R00420, EC 5.1.3.14). Catalysed by UDP-N-acetylglucosamine 2-epimerase (non-hydrolysing): PFAS1_27555.
- N-Acetyl-D-glucosamine 6-phosphate => D-Glucosamine 6-phosphate. N-Acetyl-D-glucosamine 6-phosphate + H2O <=> D-Glucosamine 6-phosphate + Acetate (R02059, EC 3.5.1.25). Catalysed by N-acetylglucosamine-6-phosphate deacetylase: PFAS1_16930.
- N-Acetyl-D-glucosamine => N-Acetyl-D-glucosamine 6-phosphate. Protein N(pi)-phospho-L-histidine + N-Acetyl-D-glucosamine <=> Protein histidine + N-Acetyl-D-glucosamine 6-phosphate (R05199, EC 2.7.1.193). Catalysed by N-acetylglucosamine PTS system EIICBA or EIICB component: PFAS1_16915.
- N-Acetyl-D-glucosamine => N-Acetyl-alpha-D-glucosamine 1-phosphate. N-Acetyl-D-glucosamine + ATP <=> N-Acetyl-alpha-D-glucosamine 1-phosphate + ADP (R08968, EC 2.7.1.162, 2.7.1.-). Catalysed by N-acetylmuramate 1-kinase: PFAS1_13995.
- Chitobiose => N-Acetyl-D-glucosamine. Chitobiose + H2O <=> 2 N-Acetyl-D-glucosamine (R00022, EC 3.2.1.52). Catalysed by beta-N-acetylhexosaminidase: PFAS1_20985.
- alpha-D-Glucose 6-phosphate <=> beta-D-Fructose 6-phosphate (R02740, EC 5.3.1.9). Catalysed by glucose-6-phosphate isomerase: PFAS1_15725.
- alpha-D-Glucose 6-phosphate <=> D-Fructose 6-phosphate (R13199, EC 5.3.1.9). Catalysed by glucose-6-phosphate isomerase: PFAS1_15725.
- D-Glucose 1-phosphate => dTDP-glucose. dTTP + D-Glucose 1-phosphate <=> Diphosphate + dTDP-glucose (R02328, EC 2.7.7.24). Catalysed by glucose-1-phosphate thymidylyltransferase: PFAS1_19990.
- GDP-mannose => GDP-D-mannuronate. GDP-mannose + H2O + 2 NAD+ <=> GDP-D-mannuronate + 2 NADH + 2 H+ (R00880, EC 1.1.1.132). Catalysed by GDP-mannose 6-dehydrogenase: PFAS1_06330.
- D-Fructose => D-Fructose 6-phosphate. ATP + D-Fructose <=> ADP + D-Fructose 6-phosphate (R00760, EC 2.7.1.4). Catalysed by fructokinase: PFAS1_26585.

## Modules complete in this genome
- UDP-Glc biosynthesis, Glc => UDP-Glc (M00549)
- UDP-GlcNAc biosynthesis, prokaryotes, Fru-6P => UDP-GlcNAc (M00909)
- UDP-MurNAc biosynthesis, Fru-6P => UDP-MurNAc (M00995)
- UDP-GlcA/GalA biosynthesis, UDP-Glc => UDP-GlcA => UDP-GalA (M00999)
- UDP-MurNAc biosynthesis, anhMurNAc => UDP-MurNAc (M00996)
- GDP-Man biosynthesis, Fru-6P => GDP-Man (M01000)
